# Araha.0100s0001 targets

Organism: Arabidopsis halleri
Source: PlantRegMap
Method: promoter scan with the factor's binding motif, no further support

Genes with the motif in their promoter (147):
Araha.2321s0002, Araha.26165s0003, Araha.0305s0004, Araha.28901s0002, Araha.7381s0006, Araha.3499s0005, Araha.14286s0004, Araha.4736s0002, Araha.39200s0006, Araha.8462s0001, Araha.2672s0001, Araha.12420s0006, Araha.23752s0006, Araha.1420s0007, Araha.20031s0001, Araha.35721s0004, Araha.2280s0005, Araha.10072s0004, Araha.6840s0003, Araha.37537s0010, Araha.3642s0005, Araha.4189s0008, Araha.18004s0006, Araha.12871s0001, Araha.2941s0002,
Araha.5820s0004, Araha.26329s0002, Araha.6353s0007, Araha.4309s0008, Araha.1306s0001, Araha.19708s0003, Araha.4881s0014, Araha.7363s0002, Araha.24257s0001, Araha.5712s0001, Araha.24337s0005, Araha.1138s0016, Araha.23115s0002, Araha.36059s0001, Araha.14911s0002, Araha.19188s0002, Araha.3450s0006, Araha.4747s0016, Araha.5348s0008, Araha.19218s0006, Araha.47651s0002, Araha.2296s0027, Araha.29128s0002, Araha.37940s0001, Araha.0091s0002,
Araha.6353s0003, Araha.4706s0033, Araha.8578s0002, Araha.6542s0012, Araha.7743s0002, Araha.16028s0002, Araha.1382s0001, Araha.17461s0007, Araha.11516s0002, Araha.3212s0006, Araha.9655s0001, Araha.1122s0003, Araha.18459s0007, Araha.17302s0002, Araha.4229s0010, Araha.29378s0001, Araha.17454s0007, Araha.2584s0006, Araha.2296s0019, Araha.12526s0001, Araha.27034s0002, Araha.29628s0001, Araha.18277s0005, Araha.2773s0024, Araha.8678s0011,
Araha.5856s0006, Araha.16550s0001, Araha.3761s0003, Araha.6635s0004, Araha.18293s0001, Araha.4229s0009, Araha.2773s0025, Araha.5176s0002, Araha.12714s0001, Araha.6751s0003, Araha.13387s0001, Araha.3601s0001, Araha.1138s0002, Araha.27196s0001, Araha.3495s0021, Araha.52989s0003, Araha.18120s0001, Araha.11756s0140, Araha.3233s0001, Araha.0687s0006, Araha.7612s0019, Araha.11756s0154, Araha.2878s0024, Araha.20436s0004, Araha.19845s0017,
Araha.22789s0001, Araha.14319s0007, Araha.40216s0005, Araha.1164s0004, Araha.58172s0001, Araha.19845s0016, Araha.2177s0014, Araha.8407s0001, Araha.7743s0015, Araha.2813s0002, Araha.5682s0001, Araha.2615s0003, Araha.8678s0003, Araha.30022s0007, Araha.21275s0002, Araha.7562s0014, Araha.44835s0001, Araha.67286s0001, Araha.25486s0003, Araha.31673s0005, Araha.3212s0005, Araha.32921s0001, Araha.45809s0004, Araha.61250s0003, Araha.27097s0001,
Araha.15831s0001, Araha.10616s0004, Araha.59973s0001, Araha.49751s0001, Araha.13660s0003, Araha.14295s0003, Araha.24127s0005, Araha.1135s0003, Araha.12445s0003, Araha.7900s0001, Araha.12575s0006, Araha.20765s0001, Araha.20633s0002, Araha.5599s0004, Araha.7812s0001, Araha.10656s0011, Araha.6032s0009, Araha.2296s0020, Araha.24955s0002, Araha.7961s0004, Araha.8819s0007, Araha.15383s0005
